# Phenylalanine metabolism - Cobetia sp. AM6
KEGG pathway cobe00360
Organism: Cobetia sp. AM6 (Prokaryotes > Bacteria > other Gammaproteobacteria > Cobetia)
Derived from the reference map by orthology, which does not show that the pathway is active here.
Class: Metabolism > Amino acid metabolism

Reactions:
Phenylpyruvate <=> L-Phenylalanine. L-Phenylalanine + 2-Oxoglutarate <=> Phenylpyruvate + L-Glutamate (R00694, EC 2.6.1.1, 2.6.1.9). Catalysed by aspartate aminotransferase: phhC (CLAM6_24760); histidinol-phosphate aminotransferase: CLAM6_00990, hisC (CLAM6_02050), CLAM6_13720.
D-Phenylalanine => Phenylpyruvate. D-Phenylalanine + H2O + Quinone <=> Phenylpyruvate + Ammonia + Hydroquinone (R01374, EC 1.4.5.1). Catalysed by D-amino-acid dehydrogenase: dadA2 (CLAM6_06420), dadA (CLAM6_24800).
Phenylpyruvate => 2-Hydroxyphenylacetate. Phenylpyruvate + Oxygen <=> 2-Hydroxyphenylacetate + CO2 (R01372, EC 1.13.11.27). Catalysed by 4-hydroxyphenylpyruvate dioxygenase: hpd (CLAM6_24650).
2-Phenylacetamide => Phenylacetic acid. 2-Phenylacetamide + H2O <=> Phenylacetic acid + Ammonia (R02540, EC 3.5.1.4). Catalysed by amidase: CLAM6_16220.
Phenethylamine <=> Phenylacetaldehyde. Phenethylamine + Oxygen + H2O <=> Phenylacetaldehyde + Ammonia + Hydrogen peroxide (R02613, EC 1.4.3.4). Catalysed by monoamine oxidase: CLAM6_18600.
L-Phenylalanine => L-Tyrosine. Tetrahydrobiopterin + L-Phenylalanine + Oxygen <=> Dihydrobiopterin + L-Tyrosine + H2O (R01795, EC 1.14.16.1). Catalysed by phenylalanine-4-hydroxylase: phhA (CLAM6_24740).
Phenylethyl alcohol <=> Phenylacetaldehyde. Phenylethyl alcohol + NAD+ <=> Phenylacetaldehyde + NADH + H+ (R02611, EC 1.1.1.90). Catalysed by aryl-alcohol dehydrogenase: CLAM6_22870.
